Gut microbiome atlas model msp_0472: Aminoacyl-tRNA biosynthesis
Organism: unclassified Clostridiales Family XIII. Incertae Sedis (metagenomic species pangenome msp_0472)
18 reactions.
The model file names no subsystems; reactions are grouped by the subsystem or pathway that their identifiers have in BiGG, VMH, KEGG or MetaCyc, so a group may be only a fragment of its pathway.

reaction | equation | compartment | EC | gene rule | PMID
rxn06280: L-Tyrosine:tRNA(Tyr) ligase (AMP-forming) | ATP + H+ + L-Tyrosine + tRNA(Tyr) => PPi + AMP + L-Tyrosyl-tRNA(Tyr) | cytosol | 6.1.1.1 | - | -
rxn06300: L-Alanine:tRNA(Ala) ligase (AMP-forming) | ATP + L-Alanine + H+ + tRNA(Ala) => PPi + AMP + L-Alanyl-tRNA | cytosol | 6.1.1.7 | - | -
rxn06432: L-Arginine:tRNA(Arg) ligase (AMP-forming) | ATP + L-Arginine + H+ + tRNA(Arg) => PPi + AMP + L-Arginyl-tRNA | cytosol | 6.1.1.19 | - | -
rxn06434: L-Asparagine:tRNA(Asn) ligase (AMP-forming) | ATP + H+ + L-Asparagine + tRNA(Asn) => PPi + AMP + Asn-tRNA(Asn) | cytosol | 6.1.1.22 | - | -
rxn06435: L-Cysteine:tRNA(Cys) ligase (AMP-forming) | ATP + H+ + L-Cysteine + tRNA(Cys) => PPi + AMP + L-Cysteinyl-tRNA(Cys) | cytosol | 6.1.1.16 | - | -
rxn06437: L-Glutamine:tRNA(Gln) ligase (AMP-forming) | ATP + L-Glutamine + H+ + tRNA(Gln) => PPi + AMP + Gln-tRNA(Gln) | cytosol | 6.1.1.18 | - | -
rxn06438: Glycine:tRNA(Gly) ligase (AMP-forming) | ATP + Glycine + H+ + tRNA(Gly) => PPi + AMP + Glycyl-tRNA(Gly) | cytosol | 6.1.1.14 | - | -
rxn06439: L-Histidine:tRNA(His) ligase (AMP-forming) | ATP + H+ + L-Histidine + tRNA(His) => PPi + AMP + L-Histidyl-tRNA(His) | cytosol | 6.1.1.21 | - | -
rxn06440: L-Isoleucine:tRNA(Ile) ligase (AMP-forming) | ATP + H+ + L-Isoleucine + tRNA(Ile) => PPi + AMP + L-Isoleucyl-tRNA(Ile) | cytosol | 6.1.1.5 | - | -
rxn06441: L-Leucine:tRNA(Leu) ligase (AMP-forming) | ATP + H+ + L-Leucine + tRNA(Leu) => PPi + AMP + L-Leucyl-tRNA | cytosol | 6.1.1.4 | - | -
rxn06443: L-Methionine:tRNAMet ligase (AMP-forming) | ATP + L-Methionine + H+ + tRNA(Met) => PPi + AMP + L-Methionyl-tRNA | cytosol | 6.1.1.10 | - | -
rxn06444: L-Phenylalanine:tRNA(Ala) ligase (AMP-forming) | ATP + L-Phenylalanine + H+ + tRNA(Phe) => PPi + AMP + L-Phenylalanyl-tRNA(Phe) | cytosol | 6.1.1.20 | - | -
rxn06445: L-Proline:tRNA(Pro) ligase (AMP-forming) | ATP + H+ + L-Proline + tRNA(Pro) => PPi + AMP + L-Prolyl-tRNA(Pro) | cytosol | 6.1.1.15 | - | -
rxn06446: L-Serine:tRNA(Ser) ligase (AMP-forming) | ATP + L-Serine + tRNA(Ser) => PPi + AMP + L-Seryl-tRNA(Ser) | cytosol | 6.1.1.11 | - | -
rxn06447: L-Threonine:tRNA(Thr) ligase (AMP-forming) | ATP + L-Threonine + tRNA(Thr) => PPi + AMP + L-Threonyl-tRNA(Thr) | cytosol | 6.1.1.3 | - | -
rxn06448: L-Tryptophan -tRNA(Trp) ligase (AMP-forming) | ATP + L-Tryptophan + H+ + tRNA(Trp) => PPi + AMP + L-Tryptophanyl-tRNA(Trp) | cytosol | 6.1.1.2 | - | -
rxn06449: L-Valine:tRNAVal ligase (AMP-forming) | ATP + H+ + L-Valine + tRNA(Val) => PPi + AMP + L-Valyl-tRNA(Val) | cytosol | 6.1.1.9 | - | -
rxn06936: L-Aspartate:tRNA(Asp) ligase (AMP-forming) | ATP + L-Aspartate + H+ + tRNA(Asp) => PPi + AMP + L-Aspartyl-tRNA(Asp) | cytosol | 6.1.1.12, 6.1.1.23 | - | -